Glycine, serine and threonine metabolism in Streptomyces albireticuli SMD11
Subsystem of EMBL GEMs Streptomyces albireticuli SMD11, a genome-scale metabolic model of Streptomyces albireticuli SMD11. It holds 3 reactions and 4 genes.
The model file names no subsystems; reactions are grouped by the subsystem or pathway that their identifiers have in BiGG, VMH, KEGG or MetaCyc, so a group may be only a fragment of its pathway.

reaction | equation | compartment | EC | gene rule | PMID
Betaine-aldehyde dehydrogenase | Betaine aldehyde + H2O + NAD+ => Glycine betaine + 2 H+ + NADH | cytosol | 1.2.1.8 | WP_087926646.1 or WP_087928316.1 | -
L-cysteine | Hydrogen sulfide + L-Serine => L-Cysteine + H2O | cytosol | 4.2.1.22 | WP_087925233.1 | -
Glycine-cleavage complex | Glycine + H+ + Lipoylprotein => CO2 + S Aminomethyldihydrolipoylprotein | cytosol | 1.4.4.2 | WP_087929117.1 | -

Genes: WP_087926646.1, WP_087928316.1, WP_087925233.1, WP_087929117.1